Organism: Actinophytocola oryzae. Proteins placed by automatic annotation (unreviewed entries).

Member: UDP-glucose--hexose-1-phosphate uridylyltransferase (EC 2.7.7.12). Genes: CLV71_104210 (A0A4R7VV66)
  alpha-D-galactose 1-phosphate + UDP-alpha-D-glucose = alpha-D-glucose 1-phosphate + UDP-alpha-D-galactose [RHEA:13989]
Member: UDP-glucose 4-epimerase (EC 5.1.3.2). Genes: CLV71_12342 (A0A4R7UWJ0)
  UDP-alpha-D-glucose = UDP-alpha-D-galactose [RHEA:22168]

Pathway: galactose metabolism (carbohydrate metabolism) in Actinophytocola oryzae.
